A pathway in Danio rerio.

Steps of the pathway (the order is not curated; it follows the arrows of the diagram):
1. mst1 {P at Thr183} binds SGMS1 (sgms1a)
2. mst1 {P at Thr183} binds lats1 {P at Thr1079} (bound by nf2a)
3. lats1 {P at Thr1079} inhibits wwtr1 {P at Ser89}:yap1 {P at Thr83, P at Ser127, P at Tyr407} complex (bound by nf2a {P at Ser518})
4. wwtr1 {P at Ser89}:yap1 {P at Thr83, P at Ser127, P at Tyr407} complex binds (TEAD2, tead3a, TEAD4, tead1b) (inhibited by (si:dkey-30c15.12, ctnnb2, ctnna1))
5. (MAP4K2, map4k5, map4k3b, map4k4, CABZ01099833.1 (map4k1)) binds lats1 {P at Thr1079} (bound by nf2a)
6. ywhaqa inhibits wwtr1 {P at Ser89}:yap1 {P at Thr83, P at Ser127, P at Tyr407} complex (modified by a-catenin)
7. (itgb5, itgb7, itgb8, itgb6, itgb4, itgb3a, itgb2, CABZ01058721.1 (ITGB1)) binds (pak1, pak2b, PAK3, pak4, pak7 (pak5), pak6a)
8. (itgb5, itgb7, itgb8, itgb6, itgb4, itgb3a, itgb2, CABZ01058721.1 (ITGB1)) binds src (inhibited by a-catenin)
9. (itgb5, itgb7, itgb8, itgb6, itgb4, itgb3a, itgb2, CABZ01058721.1 (ITGB1)) binds (mapk10, mapk8a, mapk9)
10. (pak1, pak2b, PAK3, pak4, pak7 (pak5), pak6a) inhibits nf2a {P at Ser518}
11. src binds wwtr1 {P at Ser89}:yap1 {P at Thr83, P at Ser127, P at Tyr407} complex
12. (mapk10, mapk8a, mapk9) binds CABZ01043952.1 (limd1a)
13. CABZ01043952.1 (limd1a) inhibits lats1 {P at Thr1079} (bound by ctnna1)

Also drawn, without a connecting line: actc1a; si:dkey-30c15.12; ACTA2; ACTB; ctnnb2; ACTC1 (actc2); ACTG1; ACTG2

Gene products (41): actc1a, acta2, mapk10, stk3, pak1, pak2b, pak4, pak5, pak6, sav1, tead3a, tead4, wwtr1, itgb5, ywhaqa, mapk8a, actc2, map4k2, src, itgb7, yap1, itgb8, itgb6, si:dkey-30c15.12, map4k5, sgms1a, itgb4, map4k3b, tead1b, itgb3a, itgb2, lats1, ITGB1, limd1a, nf2a, map4k4, mst1, map4k1, mapk9, ctnnb2, ctnna1

Pathway name: Mechanoregulation and pathology of YAP/TAZ via Hippo and non-Hippo mechanisms
Organism: Danio rerio. WikiPathways WP4534.
This pathway was inferred from Homo sapiens pathway WP4534.gpml (WP4534_r134751) with a 81.0% conversion rate.
Classified as: mechanotransduction pathway; cancer; Hippo signaling pathway

Mechanoregulation and pathology of YAP/TAZ via Hippo and non-Hippo mechanisms.
This pathway was created based on figure 2 from Dobrokhotov et al. Phosphorylation sites were added based on information from PhosphoSitePlus (R), www.phosphosite.org.

Diagram labels: AJ complex; Nucleoplasm; Cytoplasm
Notes on components:
- lats1 {P at Thr1079}: LATS1/2MAP4Ks
References:
- Dobrokhotov O et al. (2018) Mechanoregulation and pathology of YAP/TAZ via Hippo and non-Hippo mechanisms. Clin Transl Med. PMID 30101371
- Hornbeck PV et al. (2015) PhosphoSitePlus, 2014: mutations, PTMs and recalibrations. Nucleic Acids Res. PMID 25514926